# Peroxisome - Serratia rhizosphaerae
KEGG pathway srhz04146
Organism: Serratia rhizosphaerae (Prokaryotes > Bacteria > Enterobacteria > Serratia)
The steps and any description are KEGG's general ones. This genome's genes are matched to them by orthology.
Class: Cellular Processes > Transport and catabolism

Peroxisomes are essential organelles that play a key role in redox signalling and lipid homeostasis. They contribute to many crucial metabolic processes such as fatty acid oxidation, biosynthesis of ether lipids and free radical detoxification. The biogenesis of peroxisomes starts with the early peroxins PEX3, PEX16 and PEX19 and proceeds via several steps. The import of membrane proteins into peroxisomes needs PEX19 for recognition, targeting and insertion via docking at PEX3. Matrix proteins in the cytosol are recognized by peroxisomal targeting signals (PTS) and transported to the docking complex at the peroxisomal membrane. Peroxisomes' deficiencies lead to severe and often fatal inherited peroxisomal disorders (PD). PDs are usually classified in two groups. The first group is disorders of peroxisome biogenesis which include Zellweger syndrome, and the second group is single peroxisomal enzyme deficiencies.

Genes
FO014_06340: long-chain fatty acid--CoA ligase [K01897; EC 6.2.1.3]
fadD (FO014_20675): long-chain-fatty-acid--CoA ligase FadD [K01897; EC 6.2.1.3]
nudC (FO014_08540): NAD(+) diphosphatase [K03426; EC 3.6.1.22]
FO014_00520: NADP-dependent isocitrate dehydrogenase [K00031; EC 1.1.1.42]
FO014_17985: catalase [K03781; EC 1.11.1.6]
FO014_23120: superoxide dismutase [Cu-Zn] SodC2 [K04565; EC 1.15.1.1]
sodA (FO014_09770): superoxide dismutase [Mn] [K04564; EC 1.15.1.1]
sodB (FO014_23185): superoxide dismutase [Fe] [K04564; EC 1.15.1.1]
